L-lysine biosynthesis via DAP pathway in Rufibacter latericius

Class: Amino-acid biosynthesis. Proteins placed by automatic annotation (unreviewed entries).

Sub-pathway: (S)-tetrahydrodipicolinate from L-aspartate
Step 1 of 4: aspartate kinase (EC 2.7.2.4). Genes: EFB08_19905 (A0A3M9MCR1), EFB08_06160 (A0A3M9MVT2), EFB08_01265 (A0A3M9N078)
  L-aspartate + ATP = 4-phospho-L-aspartate + ADP [RHEA:23776]
Step 2 of 4: aspartate-semialdehyde dehydrogenase (EC 1.2.1.11). Genes: asd (EFB08_15380, A0A3M9MLF4)
  L-aspartate 4-semialdehyde + phosphate + NADP(+) = 4-phospho-L-aspartate + NADPH + H(+) [RHEA:24284]
Step 3 of 4: 4-hydroxy-tetrahydrodipicolinate synthase (EC 4.3.3.7). Genes: dapA (EFB08_04290, A0A3M9MZA8)
  L-aspartate 4-semialdehyde + pyruvate = (2S,4S)-4-hydroxy-2,3,4,5-tetrahydrodipicolinate + H2O + H(+) [RHEA:34171]
Step 4 of 4: 4-hydroxy-tetrahydrodipicolinate reductase (EC 1.17.1.8). Genes: dapB (EFB08_20105, A0A3M9MB44)
  (S)-2,3,4,5-tetrahydrodipicolinate + NAD(+) + H2O = (2S,4S)-4-hydroxy-2,3,4,5-tetrahydrodipicolinate + NADH + H(+) [RHEA:35323]
  (S)-2,3,4,5-tetrahydrodipicolinate + NADP(+) + H2O = (2S,4S)-4-hydroxy-2,3,4,5-tetrahydrodipicolinate + NADPH + H(+) [RHEA:35331]

Sub-pathway: DL-2,6-diaminopimelate from LL-2,6-diaminopimelate
Step 1 of 1: diaminopimelate epimerase (EC 5.1.1.7). Genes: dapF (EFB08_14710, A0A3M9MNT5)
  (2S,6S)-2,6-diaminopimelate = meso-2,6-diaminopimelate [RHEA:15393]

Sub-pathway: L-lysine from DL-2,6-diaminopimelate
Step 1 of 1: diaminopimelate decarboxylase (EC 4.1.1.20). Genes: lysA (EFB08_06165, A0A3M9MU14)
  meso-2,6-diaminopimelate + H(+) = L-lysine + CO2 [RHEA:15101]
